Dimethylallyl diphosphate biosynthesis in Clavibacter zhangzhiyongii

Class: Isoprenoid biosynthesis. Proteins placed by automatic annotation (unreviewed entries).

Sub-pathway: dimethylallyl diphosphate from (2E)-4-hydroxy-3-methylbutenyl diphosphate
Step 1 of 1: 4-hydroxy-3-methylbut-2-enyl diphosphate reductase (EC 1.17.7.4). Genes: ispH (H9X71_11245, A0A7L7Z666)
  dimethylallyl diphosphate + 2 oxidized [2Fe-2S]-[ferredoxin] + H2O = (2E)-4-hydroxy-3-methylbut-2-enyl diphosphate + 2 reduced [2Fe-2S]-[ferredoxin] + 2 H(+) [RHEA:24825]
  isopentenyl diphosphate + 2 oxidized [2Fe-2S]-[ferredoxin] + H2O = (2E)-4-hydroxy-3-methylbut-2-enyl diphosphate + 2 reduced [2Fe-2S]-[ferredoxin] + 2 H(+) [RHEA:24488]

Sub-pathway: dimethylallyl diphosphate from isopentenyl diphosphate
Step 1 of 1: isopentenyl-diphosphate Delta-isomerase (EC 5.3.3.2). Genes: idi (H9X71_14305, A0A7L7Z1U8)
  isopentenyl diphosphate = dimethylallyl diphosphate [RHEA:23284]
